Organism: Marnyiella aurantia CX-624, genome GCF_014041915.1 (Bacteroidota); 1 of 27 orthologous groups of one pathway present.

- PilF, Type IV pilus assembly pilotin PilF, contains TPR repeats (COG3063): H1R16_RS01310 (WP_228451035.1, 271 aa), H1R16_RS06025 (WP_181887823.1, 557 aa)
Not found in this genome: EpsS (COG6003), FimT (COG4970), GspC (COG3031), GspD (COG1450), GspE (COG2804), GspF (COG1459), GspL (COG4972), GspM (COG3166), GspN (COG6001), GspO (COG1989), GspO (COG2165), GspS (COG6002), ComE (COG4796), PulJ (COG4795), PilO (COG3167), FimV (COG3170), PilA (COG4969), PilE (COG4968), PilJ (COG6004), PilT (COG2805), PilV (COG4967), PilW (COG4966), PilX (COG4726), PilY1 (COG3419), PilX2 (COG6006), PilY2 (COG6005)

Pathway or system: Type II secretion/Type IV pili.
